NAD(+) biosynthesis in Modicisalibacter xianhensis

Class: Cofactor biosynthesis. Proteins placed by automatic annotation (unreviewed entries).

Sub-pathway: iminoaspartate from L-aspartate (oxidase route)
Step 1 of 1: L-aspartate oxidase (EC 1.4.3.16). Genes: SAMN04487959_104311 (A0A1I3AFP2)
  L-aspartate + O2 = iminosuccinate + H2O2 [RHEA:25876]

Sub-pathway: nicotinate D-ribonucleotide from nicotinate
Step 1 of 1: nicotinate phosphoribosyltransferase (EC 6.3.4.21). Genes: pncB (SAMN04487959_12218, A0A1I3FXJ1)
  5-phospho-alpha-D-ribose 1-diphosphate + nicotinate + ATP + H2O = nicotinate beta-D-ribonucleotide + ADP + phosphate + diphosphate [RHEA:36163]

Sub-pathway: quinolinate from iminoaspartate
Step 1 of 1: quinolinate synthase (EC 2.5.1.72). Genes: nadA (SAMN04487959_112123, A0A1I3E0M1)
  iminosuccinate + dihydroxyacetone phosphate = quinolinate + phosphate + 2 H2O + H(+) [RHEA:25888]

Sub-pathway: nicotinate D-ribonucleotide from quinolinate
Step 1 of 1: nicotinate-nucleotide diphosphorylase (carboxylating) (EC 2.4.2.19). Genes: SAMN04487959_112111 (A0A1I3DZH2)
  nicotinate beta-D-ribonucleotide + CO2 + diphosphate = quinolinate + 5-phospho-alpha-D-ribose 1-diphosphate + 2 H(+) [RHEA:12733]

Sub-pathway: deamido-NAD(+) from nicotinate D-ribonucleotide
Step 1 of 1: nicotinate-nucleotide adenylyltransferase (EC 2.7.7.18). Genes: nadD (SAMN04487959_10784, A0A1I3BRP9)
  nicotinate beta-D-ribonucleotide + ATP + H(+) = deamido-NAD(+) + diphosphate [RHEA:22860]

Sub-pathway: NAD(+) from deamido-NAD(+) (L-Gln route)
Step 1 of 1: NAD(+) synthase (glutamine-hydrolyzing) (EC 6.3.5.1). Genes: nadE (SAMN04487959_11812, A0A1I3FFN7)
  deamido-NAD(+) + L-glutamine + ATP + H2O = L-glutamate + AMP + diphosphate + NAD(+) + H(+) [RHEA:24384]

Sub-pathway: NAD(+) from deamido-NAD(+) (ammonia route)
Step 1 of 1: NAD(+) synthase (EC 6.3.1.5). Genes: nadE (SAMN04487959_10884, A0A1I3CAY7)
  deamido-NAD(+) + NH4(+) + ATP = AMP + diphosphate + NAD(+) + H(+) [RHEA:21188]
